One subsystem of AGORA2 Herbaspirillum huttiense subsp putei IAM 15032, a genome-scale metabolic model of Herbaspirillum huttiense subsp putei IAM 15032, version 2.01: 119 reactions and 41 genes (part 2 of 3).
Reactions are grouped by the subsystem they have in other AGORA2 strains.

40. 8-methyl-3-hydroxy-decanoyl-ACP hydro-lyase, EC 4.2.1.59
   8-methyl-3-hydroxy-decanoyl-ACP → 8-methyl-trans-dec-2-enoyl-ACP + Water  (cytoplasm)

41. 8-methyl-trans-dec-2-enoyl-ACPNAD+ oxidoreductase (A-specific), EC 1.3.1.9
   8-methyl-trans-dec-2-enoyl-ACP + proton + Nicotinamide adenine dinucleotide - reduced → 8-methyl-decanoyl-ACP + Nicotinamide adenine dinucleotide  (cytoplasm)
   Genes: Herbaspirillum_huttiense_subsp_putei_IAM_15032__.RAST.CDS.3857

42. 8-methyl-decanoyl-ACPmalonyl-[acyl-carrier-protein] C-acyltransferase (decarboxylating), EC 2.3.1.41
   8-methyl-decanoyl-ACP + proton + Malonyl-[acyl-carrier protein] → 10-methyl-3-oxo-dodecanoyl-ACP + acyl carrier protein + Carbon dioxide  (cytoplasm)
   Genes: Herbaspirillum_huttiense_subsp_putei_IAM_15032__.RAST.CDS.2881 and Herbaspirillum_huttiense_subsp_putei_IAM_15032__.RAST.CDS.2885

43. 10-methyl-3-oxo-dodecanoyl-ACPNADP+ oxidoreductase, EC 1.1.1.100
   10-methyl-3-oxo-dodecanoyl-ACP + proton + Nicotinamide adenine dinucleotide phosphate - reduced ⇌ 10-methyl-3-hydroxy-dodecanoyl-ACP + Nicotinamide adenine dinucleotide phosphate  (cytoplasm)
   Genes: Herbaspirillum_huttiense_subsp_putei_IAM_15032__.RAST.CDS.2428 or Herbaspirillum_huttiense_subsp_putei_IAM_15032__.RAST.CDS.1818 or Herbaspirillum_huttiense_subsp_putei_IAM_15032__.RAST.CDS.1123 or Herbaspirillum_huttiense_subsp_putei_IAM_15032__.RAST.CDS.2883 or Herbaspirillum_huttiense_subsp_putei_IAM_15032__.RAST.CDS.1908 or Herbaspirillum_huttiense_subsp_putei_IAM_15032__.RAST.CDS.1212 or Herbaspirillum_huttiense_subsp_putei_IAM_15032__.RAST.CDS.4010 or Herbaspirillum_huttiense_subsp_putei_IAM_15032__.RAST.CDS.1893 or Herbaspirillum_huttiense_subsp_putei_IAM_15032__.RAST.CDS.452 or Herbaspirillum_huttiense_subsp_putei_IAM_15032__.RAST.CDS.3227 or Herbaspirillum_huttiense_subsp_putei_IAM_15032__.RAST.CDS.4712 or Herbaspirillum_huttiense_subsp_putei_IAM_15032__.RAST.CDS.1240 or Herbaspirillum_huttiense_subsp_putei_IAM_15032__.RAST.CDS.2518 or Herbaspirillum_huttiense_subsp_putei_IAM_15032__.RAST.CDS.1773 or Herbaspirillum_huttiense_subsp_putei_IAM_15032__.RAST.CDS.2427 or Herbaspirillum_huttiense_subsp_putei_IAM_15032__.RAST.CDS.1775 or Herbaspirillum_huttiense_subsp_putei_IAM_15032__.RAST.CDS.5330 or Herbaspirillum_huttiense_subsp_putei_IAM_15032__.RAST.CDS.345 or Herbaspirillum_huttiense_subsp_putei_IAM_15032__.RAST.CDS.1897 or Herbaspirillum_huttiense_subsp_putei_IAM_15032__.RAST.CDS.1683 or Herbaspirillum_huttiense_subsp_putei_IAM_15032__.RAST.CDS.5078 or Herbaspirillum_huttiense_subsp_putei_IAM_15032__.RAST.CDS.1360

44. 10-methyl-3-hydroxy-dodecanoyl-ACP hydro-lyase, EC 4.2.1.59
   10-methyl-3-hydroxy-dodecanoyl-ACP → 10-methyl-trans-dodec-2-enoyl-ACP + Water  (cytoplasm)

45. 10-methyl-trans-dodec-2-enoyl-ACPNAD+ oxidoreductase (A-specific), EC 1.3.1.9
   10-methyl-trans-dodec-2-enoyl-ACP + proton + Nicotinamide adenine dinucleotide - reduced → 10-methyl-dodecanoyl-ACP + Nicotinamide adenine dinucleotide  (cytoplasm)
   Genes: Herbaspirillum_huttiense_subsp_putei_IAM_15032__.RAST.CDS.3857

46. 10-methyl-dodecanoyl-ACPmalonyl-[acyl-carrier-protein] C-acyltransferase (decarboxylating), EC 2.3.1.41
   10-methyl-dodecanoyl-ACP + proton + Malonyl-[acyl-carrier protein] → 12-methyl-3-oxo-tetra-decanoyl-ACP + acyl carrier protein + Carbon dioxide  (cytoplasm)
   Genes: Herbaspirillum_huttiense_subsp_putei_IAM_15032__.RAST.CDS.2885 and Herbaspirillum_huttiense_subsp_putei_IAM_15032__.RAST.CDS.2881

47. 12-methyl-3-oxo-tetra-decanoyl-ACPNADP+ oxidoreductase, EC 1.1.1.100
   12-methyl-3-oxo-tetra-decanoyl-ACP + proton + Nicotinamide adenine dinucleotide phosphate - reduced ⇌ 12-methyl-3-hydroxy-tetra-decanoyl-ACP + Nicotinamide adenine dinucleotide phosphate  (cytoplasm)
   Genes: Herbaspirillum_huttiense_subsp_putei_IAM_15032__.RAST.CDS.1897 or Herbaspirillum_huttiense_subsp_putei_IAM_15032__.RAST.CDS.5330 or Herbaspirillum_huttiense_subsp_putei_IAM_15032__.RAST.CDS.345 or Herbaspirillum_huttiense_subsp_putei_IAM_15032__.RAST.CDS.1775 or Herbaspirillum_huttiense_subsp_putei_IAM_15032__.RAST.CDS.2427 or Herbaspirillum_huttiense_subsp_putei_IAM_15032__.RAST.CDS.1240 or Herbaspirillum_huttiense_subsp_putei_IAM_15032__.RAST.CDS.2518 or Herbaspirillum_huttiense_subsp_putei_IAM_15032__.RAST.CDS.1773 or Herbaspirillum_huttiense_subsp_putei_IAM_15032__.RAST.CDS.1360 or Herbaspirillum_huttiense_subsp_putei_IAM_15032__.RAST.CDS.5078 or Herbaspirillum_huttiense_subsp_putei_IAM_15032__.RAST.CDS.1683 or Herbaspirillum_huttiense_subsp_putei_IAM_15032__.RAST.CDS.4010 or Herbaspirillum_huttiense_subsp_putei_IAM_15032__.RAST.CDS.1212 or Herbaspirillum_huttiense_subsp_putei_IAM_15032__.RAST.CDS.1908 or Herbaspirillum_huttiense_subsp_putei_IAM_15032__.RAST.CDS.2883 or Herbaspirillum_huttiense_subsp_putei_IAM_15032__.RAST.CDS.1123 or Herbaspirillum_huttiense_subsp_putei_IAM_15032__.RAST.CDS.2428 or Herbaspirillum_huttiense_subsp_putei_IAM_15032__.RAST.CDS.1818 or Herbaspirillum_huttiense_subsp_putei_IAM_15032__.RAST.CDS.4712 or Herbaspirillum_huttiense_subsp_putei_IAM_15032__.RAST.CDS.3227 or Herbaspirillum_huttiense_subsp_putei_IAM_15032__.RAST.CDS.1893 or Herbaspirillum_huttiense_subsp_putei_IAM_15032__.RAST.CDS.452

48. 12-methyl-3-hydroxy-tetra-decanoyl-ACP hydro-lyase, EC 4.2.1.59
   12-methyl-3-hydroxy-tetra-decanoyl-ACP → 12-methyl-trans-tetra-dec-2-enoyl-ACP + Water  (cytoplasm)

49. 12-methyl-trans-tetra-dec-2-enoyl-ACPNAD+ oxidoreductase (A-specific), EC 1.3.1.9
   12-methyl-trans-tetra-dec-2-enoyl-ACP + proton + Nicotinamide adenine dinucleotide - reduced → 12-methyl-tetra-decanoyl-ACP + Nicotinamide adenine dinucleotide  (cytoplasm)
   Genes: Herbaspirillum_huttiense_subsp_putei_IAM_15032__.RAST.CDS.3857

50. 12-methyl-tetra-decanoyl-ACPmalonyl-[acyl-carrier-protein] C-acyltransferase (decarboxylating), EC 2.3.1.41
   12-methyl-tetra-decanoyl-ACP + proton + Malonyl-[acyl-carrier protein] → 14-methyl-3-oxo-hexa-decanoyl-ACP + acyl carrier protein + Carbon dioxide  (cytoplasm)
   Genes: Herbaspirillum_huttiense_subsp_putei_IAM_15032__.RAST.CDS.2881 and Herbaspirillum_huttiense_subsp_putei_IAM_15032__.RAST.CDS.2885

51. 14-methyl-3-oxo-hexa-decanoyl-ACPNADP+ oxidoreductase, EC 1.1.1.100
   14-methyl-3-oxo-hexa-decanoyl-ACP + proton + Nicotinamide adenine dinucleotide phosphate - reduced ⇌ 14-methyl-3-hydroxy-hexa-decanoyl-ACP + Nicotinamide adenine dinucleotide phosphate  (cytoplasm)
   Genes: Herbaspirillum_huttiense_subsp_putei_IAM_15032__.RAST.CDS.5330 or Herbaspirillum_huttiense_subsp_putei_IAM_15032__.RAST.CDS.345 or Herbaspirillum_huttiense_subsp_putei_IAM_15032__.RAST.CDS.1775 or Herbaspirillum_huttiense_subsp_putei_IAM_15032__.RAST.CDS.1897 or Herbaspirillum_huttiense_subsp_putei_IAM_15032__.RAST.CDS.2518 or Herbaspirillum_huttiense_subsp_putei_IAM_15032__.RAST.CDS.1773 or Herbaspirillum_huttiense_subsp_putei_IAM_15032__.RAST.CDS.1240 or Herbaspirillum_huttiense_subsp_putei_IAM_15032__.RAST.CDS.2427 or Herbaspirillum_huttiense_subsp_putei_IAM_15032__.RAST.CDS.1360 or Herbaspirillum_huttiense_subsp_putei_IAM_15032__.RAST.CDS.1683 or Herbaspirillum_huttiense_subsp_putei_IAM_15032__.RAST.CDS.5078 or Herbaspirillum_huttiense_subsp_putei_IAM_15032__.RAST.CDS.2883 or Herbaspirillum_huttiense_subsp_putei_IAM_15032__.RAST.CDS.1908 or Herbaspirillum_huttiense_subsp_putei_IAM_15032__.RAST.CDS.4010 or Herbaspirillum_huttiense_subsp_putei_IAM_15032__.RAST.CDS.1212 or Herbaspirillum_huttiense_subsp_putei_IAM_15032__.RAST.CDS.2428 or Herbaspirillum_huttiense_subsp_putei_IAM_15032__.RAST.CDS.1818 or Herbaspirillum_huttiense_subsp_putei_IAM_15032__.RAST.CDS.1123 or Herbaspirillum_huttiense_subsp_putei_IAM_15032__.RAST.CDS.3227 or Herbaspirillum_huttiense_subsp_putei_IAM_15032__.RAST.CDS.4712 or Herbaspirillum_huttiense_subsp_putei_IAM_15032__.RAST.CDS.452 or Herbaspirillum_huttiense_subsp_putei_IAM_15032__.RAST.CDS.1893

52. 14-methyl-3-hydroxy-hexa-decanoyl-ACP hydro-lyase, EC 4.2.1.59
   14-methyl-3-hydroxy-hexa-decanoyl-ACP → 14-methyl-trans-hexa-dec-2-enoyl-ACP + Water  (cytoplasm)

53. 14-methyl-trans-hexa-dec-2-enoyl-ACPNAD+ oxidoreductase (A-specific), EC 1.3.1.9
   14-methyl-trans-hexa-dec-2-enoyl-ACP + proton + Nicotinamide adenine dinucleotide - reduced → 14-methyl-hexa-decanoyl-ACP + Nicotinamide adenine dinucleotide  (cytoplasm)
   Genes: Herbaspirillum_huttiense_subsp_putei_IAM_15032__.RAST.CDS.3857

54. enoyl-[acyl-carrier-protein] reductase (NADH) (n-C10:0), EC 1.3.1.9
   proton + Nicotinamide adenine dinucleotide - reduced + trans-Dec-2-enoyl-[acyl-carrier protein] → Decanoyl-ACP (n-C10:0ACP) + Nicotinamide adenine dinucleotide  (cytoplasm)
   Genes: Herbaspirillum_huttiense_subsp_putei_IAM_15032__.RAST.CDS.3857

55. 3-oxoacyl-[acyl-carrier-protein] synthase (n-C12:0), EC 2.3.1.41
   Decanoyl-ACP (n-C10:0ACP) + proton + Malonyl-[acyl-carrier protein] → 3-Oxododecanoyl-[acyl-carrier protein] + acyl carrier protein + Carbon dioxide  (cytoplasm)
   Genes: Herbaspirillum_huttiense_subsp_putei_IAM_15032__.RAST.CDS.2881 and Herbaspirillum_huttiense_subsp_putei_IAM_15032__.RAST.CDS.2885

56. 3-oxoacyl-[acyl-carrier-protein] reductase (n-C12:0), EC 1.1.1.100
   3-Oxododecanoyl-[acyl-carrier protein] + proton + Nicotinamide adenine dinucleotide phosphate - reduced ⇌ (R)-3-Hydroxydodecanoyl-[acyl-carrier protein] + Nicotinamide adenine dinucleotide phosphate  (cytoplasm)
   Genes: Herbaspirillum_huttiense_subsp_putei_IAM_15032__.RAST.CDS.1123 or Herbaspirillum_huttiense_subsp_putei_IAM_15032__.RAST.CDS.2428 or Herbaspirillum_huttiense_subsp_putei_IAM_15032__.RAST.CDS.1818 or Herbaspirillum_huttiense_subsp_putei_IAM_15032__.RAST.CDS.1212 or Herbaspirillum_huttiense_subsp_putei_IAM_15032__.RAST.CDS.4010 or Herbaspirillum_huttiense_subsp_putei_IAM_15032__.RAST.CDS.2883 or Herbaspirillum_huttiense_subsp_putei_IAM_15032__.RAST.CDS.1908 or Herbaspirillum_huttiense_subsp_putei_IAM_15032__.RAST.CDS.452 or Herbaspirillum_huttiense_subsp_putei_IAM_15032__.RAST.CDS.1893 or Herbaspirillum_huttiense_subsp_putei_IAM_15032__.RAST.CDS.4712 or Herbaspirillum_huttiense_subsp_putei_IAM_15032__.RAST.CDS.3227 or Herbaspirillum_huttiense_subsp_putei_IAM_15032__.RAST.CDS.2427 or Herbaspirillum_huttiense_subsp_putei_IAM_15032__.RAST.CDS.2518 or Herbaspirillum_huttiense_subsp_putei_IAM_15032__.RAST.CDS.1773 or Herbaspirillum_huttiense_subsp_putei_IAM_15032__.RAST.CDS.1240 or Herbaspirillum_huttiense_subsp_putei_IAM_15032__.RAST.CDS.1897 or Herbaspirillum_huttiense_subsp_putei_IAM_15032__.RAST.CDS.5330 or Herbaspirillum_huttiense_subsp_putei_IAM_15032__.RAST.CDS.345 or Herbaspirillum_huttiense_subsp_putei_IAM_15032__.RAST.CDS.1775 or Herbaspirillum_huttiense_subsp_putei_IAM_15032__.RAST.CDS.5078 or Herbaspirillum_huttiense_subsp_putei_IAM_15032__.RAST.CDS.1683 or Herbaspirillum_huttiense_subsp_putei_IAM_15032__.RAST.CDS.1360

57. 10-methyl-trans-undec-2-enoyl-ACPNAD+ oxidoreductase (A-specific), EC 1.3.1.9
   10-methyl-trans-undec-2-enoyl-ACP + proton + Nicotinamide adenine dinucleotide - reduced → 10-methyl-undecanoyl-ACP + Nicotinamide adenine dinucleotide  (cytoplasm)
   Genes: Herbaspirillum_huttiense_subsp_putei_IAM_15032__.RAST.CDS.3857

58. 10-methyl-undecanoyl-ACPmalonyl-[acyl-carrier-protein] C-acyltransferase (decarboxylating), EC 2.3.1.41
   10-methyl-undecanoyl-ACP + proton + Malonyl-[acyl-carrier protein] → 12-methyl-3-oxo-tridecanoyl-ACP + acyl carrier protein + Carbon dioxide  (cytoplasm)
   Genes: Herbaspirillum_huttiense_subsp_putei_IAM_15032__.RAST.CDS.2881 and Herbaspirillum_huttiense_subsp_putei_IAM_15032__.RAST.CDS.2885

59. 12-methyl-3-oxo-tridecanoyl-ACPNADP+ oxidoreductase, EC 1.1.1.100
   12-methyl-3-oxo-tridecanoyl-ACP + proton + Nicotinamide adenine dinucleotide phosphate - reduced ⇌ 12-methyl-3-hydroxy-tridecanoyl-ACP + Nicotinamide adenine dinucleotide phosphate  (cytoplasm)
   Genes: Herbaspirillum_huttiense_subsp_putei_IAM_15032__.RAST.CDS.1123 or Herbaspirillum_huttiense_subsp_putei_IAM_15032__.RAST.CDS.2428 or Herbaspirillum_huttiense_subsp_putei_IAM_15032__.RAST.CDS.1818 or Herbaspirillum_huttiense_subsp_putei_IAM_15032__.RAST.CDS.1212 or Herbaspirillum_huttiense_subsp_putei_IAM_15032__.RAST.CDS.4010 or Herbaspirillum_huttiense_subsp_putei_IAM_15032__.RAST.CDS.1908 or Herbaspirillum_huttiense_subsp_putei_IAM_15032__.RAST.CDS.2883 or Herbaspirillum_huttiense_subsp_putei_IAM_15032__.RAST.CDS.452 or Herbaspirillum_huttiense_subsp_putei_IAM_15032__.RAST.CDS.1893 or Herbaspirillum_huttiense_subsp_putei_IAM_15032__.RAST.CDS.4712 or Herbaspirillum_huttiense_subsp_putei_IAM_15032__.RAST.CDS.3227 or Herbaspirillum_huttiense_subsp_putei_IAM_15032__.RAST.CDS.2427 or Herbaspirillum_huttiense_subsp_putei_IAM_15032__.RAST.CDS.1773 or Herbaspirillum_huttiense_subsp_putei_IAM_15032__.RAST.CDS.2518 or Herbaspirillum_huttiense_subsp_putei_IAM_15032__.RAST.CDS.1240 or Herbaspirillum_huttiense_subsp_putei_IAM_15032__.RAST.CDS.1897 or Herbaspirillum_huttiense_subsp_putei_IAM_15032__.RAST.CDS.1775 or Herbaspirillum_huttiense_subsp_putei_IAM_15032__.RAST.CDS.5330 or Herbaspirillum_huttiense_subsp_putei_IAM_15032__.RAST.CDS.345 or Herbaspirillum_huttiense_subsp_putei_IAM_15032__.RAST.CDS.5078 or Herbaspirillum_huttiense_subsp_putei_IAM_15032__.RAST.CDS.1683 or Herbaspirillum_huttiense_subsp_putei_IAM_15032__.RAST.CDS.1360

60. enoyl-[acyl-carrier-protein] reductase (NADH) (n-C12:0), EC 1.3.1.9
   proton + Nicotinamide adenine dinucleotide - reduced + trans-Dodec-2-enoyl-[acyl-carrier protein] → Dodecanoyl-ACP (n-C12:0ACP) + Nicotinamide adenine dinucleotide  (cytoplasm)
   Genes: Herbaspirillum_huttiense_subsp_putei_IAM_15032__.RAST.CDS.3857

61. 12-methyl-trans-tridec-2-enoyl-ACPNAD+ oxidoreductase (A-specific), EC 1.3.1.9
   12-methyl-trans-tridec-2-enoyl-ACP + proton + Nicotinamide adenine dinucleotide - reduced → 12-methyl-tridecanoyl-ACP + Nicotinamide adenine dinucleotide  (cytoplasm)
   Genes: Herbaspirillum_huttiense_subsp_putei_IAM_15032__.RAST.CDS.3857

62. 12-methyl-tridecanoyl-ACPmalonyl-[acyl-carrier-protein] C-acyltransferase (decarboxylating), EC 2.3.1.41
   12-methyl-tridecanoyl-ACP + proton + Malonyl-[acyl-carrier protein] → 14-methyl-3-oxo-pentadecanoyl-ACP + acyl carrier protein + Carbon dioxide  (cytoplasm)
   Genes: Herbaspirillum_huttiense_subsp_putei_IAM_15032__.RAST.CDS.2885 and Herbaspirillum_huttiense_subsp_putei_IAM_15032__.RAST.CDS.2881

63. 14-methyl-3-oxo-pentadecanoyl-ACPNADP+ oxidoreductase, EC 1.1.1.100
   14-methyl-3-oxo-pentadecanoyl-ACP + proton + Nicotinamide adenine dinucleotide phosphate - reduced ⇌ 14-methyl-3-hydroxy-pentadecanoyl-ACP + Nicotinamide adenine dinucleotide phosphate  (cytoplasm)
   Genes: Herbaspirillum_huttiense_subsp_putei_IAM_15032__.RAST.CDS.5078 or Herbaspirillum_huttiense_subsp_putei_IAM_15032__.RAST.CDS.1683 or Herbaspirillum_huttiense_subsp_putei_IAM_15032__.RAST.CDS.1360 or Herbaspirillum_huttiense_subsp_putei_IAM_15032__.RAST.CDS.2427 or Herbaspirillum_huttiense_subsp_putei_IAM_15032__.RAST.CDS.1240 or Herbaspirillum_huttiense_subsp_putei_IAM_15032__.RAST.CDS.1773 or Herbaspirillum_huttiense_subsp_putei_IAM_15032__.RAST.CDS.2518 or Herbaspirillum_huttiense_subsp_putei_IAM_15032__.RAST.CDS.1897 or Herbaspirillum_huttiense_subsp_putei_IAM_15032__.RAST.CDS.5330 or Herbaspirillum_huttiense_subsp_putei_IAM_15032__.RAST.CDS.1775 or Herbaspirillum_huttiense_subsp_putei_IAM_15032__.RAST.CDS.345 or Herbaspirillum_huttiense_subsp_putei_IAM_15032__.RAST.CDS.1893 or Herbaspirillum_huttiense_subsp_putei_IAM_15032__.RAST.CDS.452 or Herbaspirillum_huttiense_subsp_putei_IAM_15032__.RAST.CDS.4712 or Herbaspirillum_huttiense_subsp_putei_IAM_15032__.RAST.CDS.3227 or Herbaspirillum_huttiense_subsp_putei_IAM_15032__.RAST.CDS.1123 or Herbaspirillum_huttiense_subsp_putei_IAM_15032__.RAST.CDS.2428 or Herbaspirillum_huttiense_subsp_putei_IAM_15032__.RAST.CDS.1818 or Herbaspirillum_huttiense_subsp_putei_IAM_15032__.RAST.CDS.1212 or Herbaspirillum_huttiense_subsp_putei_IAM_15032__.RAST.CDS.4010 or Herbaspirillum_huttiense_subsp_putei_IAM_15032__.RAST.CDS.2883 or Herbaspirillum_huttiense_subsp_putei_IAM_15032__.RAST.CDS.1908

64. enoyl-[acyl-carrier-protein] reductase (NADH) (n-C14:0), EC 1.3.1.9
   proton + Nicotinamide adenine dinucleotide - reduced + trans-Tetradec-2-enoyl-[acyl-carrier protein] → Myristoyl-ACP (n-C14:0ACP) + Nicotinamide adenine dinucleotide  (cytoplasm)
   Genes: Herbaspirillum_huttiense_subsp_putei_IAM_15032__.RAST.CDS.3857

65. 3-oxoacyl-[acyl-carrier-protein] synthase (n-C16:0), EC 2.3.1.41
   proton + Malonyl-[acyl-carrier protein] + Myristoyl-ACP (n-C14:0ACP) → 3-Oxohexadecanoyl-[acyl-carrier protein] + acyl carrier protein + Carbon dioxide  (cytoplasm)
   Genes: Herbaspirillum_huttiense_subsp_putei_IAM_15032__.RAST.CDS.2885 and Herbaspirillum_huttiense_subsp_putei_IAM_15032__.RAST.CDS.2881

66. 3-oxoacyl-[acyl-carrier-protein] reductase (n-C16:0), EC 1.1.1.100
   3-Oxohexadecanoyl-[acyl-carrier protein] + proton + Nicotinamide adenine dinucleotide phosphate - reduced ⇌ R-3-hydroxypalmitoyl-[acyl-carrier protein] + Nicotinamide adenine dinucleotide phosphate  (cytoplasm)
   Genes: Herbaspirillum_huttiense_subsp_putei_IAM_15032__.RAST.CDS.1212 or Herbaspirillum_huttiense_subsp_putei_IAM_15032__.RAST.CDS.4010 or Herbaspirillum_huttiense_subsp_putei_IAM_15032__.RAST.CDS.2883 or Herbaspirillum_huttiense_subsp_putei_IAM_15032__.RAST.CDS.1908 or Herbaspirillum_huttiense_subsp_putei_IAM_15032__.RAST.CDS.1123 or Herbaspirillum_huttiense_subsp_putei_IAM_15032__.RAST.CDS.2428 or Herbaspirillum_huttiense_subsp_putei_IAM_15032__.RAST.CDS.1818 or Herbaspirillum_huttiense_subsp_putei_IAM_15032__.RAST.CDS.4712 or Herbaspirillum_huttiense_subsp_putei_IAM_15032__.RAST.CDS.3227 or Herbaspirillum_huttiense_subsp_putei_IAM_15032__.RAST.CDS.1893 or Herbaspirillum_huttiense_subsp_putei_IAM_15032__.RAST.CDS.452 or Herbaspirillum_huttiense_subsp_putei_IAM_15032__.RAST.CDS.1897 or Herbaspirillum_huttiense_subsp_putei_IAM_15032__.RAST.CDS.5330 or Herbaspirillum_huttiense_subsp_putei_IAM_15032__.RAST.CDS.345 or Herbaspirillum_huttiense_subsp_putei_IAM_15032__.RAST.CDS.1775 or Herbaspirillum_huttiense_subsp_putei_IAM_15032__.RAST.CDS.2427 or Herbaspirillum_huttiense_subsp_putei_IAM_15032__.RAST.CDS.1240 or Herbaspirillum_huttiense_subsp_putei_IAM_15032__.RAST.CDS.1773 or Herbaspirillum_huttiense_subsp_putei_IAM_15032__.RAST.CDS.2518 or Herbaspirillum_huttiense_subsp_putei_IAM_15032__.RAST.CDS.1360 or Herbaspirillum_huttiense_subsp_putei_IAM_15032__.RAST.CDS.5078 or Herbaspirillum_huttiense_subsp_putei_IAM_15032__.RAST.CDS.1683

67. 14-methyl-trans-pentadec-2-enoyl-ACPNAD+ oxidoreductase (A-specific), EC 1.3.1.9
   14-methyl-trans-pentadec-2-enoyl-ACP + proton + Nicotinamide adenine dinucleotide - reduced → 14-methyl-pentadecanoyl-ACP + Nicotinamide adenine dinucleotide  (cytoplasm)
   Genes: Herbaspirillum_huttiense_subsp_putei_IAM_15032__.RAST.CDS.3857

68. enoyl-[acyl-carrier-protein] reductase (NADH) (n-C16:0), EC 1.3.1.9
   proton + Nicotinamide adenine dinucleotide - reduced + trans-Hexadec-2-enoyl-[acyl-carrier protein] → Nicotinamide adenine dinucleotide + Palmitoyl-ACP (n-C16:0ACP)  (cytoplasm)
   Genes: Herbaspirillum_huttiense_subsp_putei_IAM_15032__.RAST.CDS.3857

69. 3-oxoacyl-[acyl-carrier-protein] synthase (n-C18:0), EC 2.3.1.41
   proton + Malonyl-[acyl-carrier protein] + Palmitoyl-ACP (n-C16:0ACP) → 3-Oxooctadecanoyl-[acyl-carrier protein] + acyl carrier protein + Carbon dioxide  (cytoplasm)
   Genes: Herbaspirillum_huttiense_subsp_putei_IAM_15032__.RAST.CDS.2885 and Herbaspirillum_huttiense_subsp_putei_IAM_15032__.RAST.CDS.2881

70. 3-oxoacyl-[acyl-carrier-protein] reductase (n-C18:0), EC 1.1.1.100
   3-Oxooctadecanoyl-[acyl-carrier protein] + proton + Nicotinamide adenine dinucleotide phosphate - reduced ⇌ (R)-3-Hydroxyoctadecanoyl-[acyl-carrier protein] + Nicotinamide adenine dinucleotide phosphate  (cytoplasm)
   Genes: Herbaspirillum_huttiense_subsp_putei_IAM_15032__.RAST.CDS.5078 or Herbaspirillum_huttiense_subsp_putei_IAM_15032__.RAST.CDS.1683 or Herbaspirillum_huttiense_subsp_putei_IAM_15032__.RAST.CDS.1360 or Herbaspirillum_huttiense_subsp_putei_IAM_15032__.RAST.CDS.2427 or Herbaspirillum_huttiense_subsp_putei_IAM_15032__.RAST.CDS.1773 or Herbaspirillum_huttiense_subsp_putei_IAM_15032__.RAST.CDS.2518 or Herbaspirillum_huttiense_subsp_putei_IAM_15032__.RAST.CDS.1240 or Herbaspirillum_huttiense_subsp_putei_IAM_15032__.RAST.CDS.1897 or Herbaspirillum_huttiense_subsp_putei_IAM_15032__.RAST.CDS.5330 or Herbaspirillum_huttiense_subsp_putei_IAM_15032__.RAST.CDS.345 or Herbaspirillum_huttiense_subsp_putei_IAM_15032__.RAST.CDS.1775 or Herbaspirillum_huttiense_subsp_putei_IAM_15032__.RAST.CDS.452 or Herbaspirillum_huttiense_subsp_putei_IAM_15032__.RAST.CDS.1893 or Herbaspirillum_huttiense_subsp_putei_IAM_15032__.RAST.CDS.4712 or Herbaspirillum_huttiense_subsp_putei_IAM_15032__.RAST.CDS.3227 or Herbaspirillum_huttiense_subsp_putei_IAM_15032__.RAST.CDS.1123 or Herbaspirillum_huttiense_subsp_putei_IAM_15032__.RAST.CDS.1818 or Herbaspirillum_huttiense_subsp_putei_IAM_15032__.RAST.CDS.2428 or Herbaspirillum_huttiense_subsp_putei_IAM_15032__.RAST.CDS.4010 or Herbaspirillum_huttiense_subsp_putei_IAM_15032__.RAST.CDS.1212 or Herbaspirillum_huttiense_subsp_putei_IAM_15032__.RAST.CDS.1908 or Herbaspirillum_huttiense_subsp_putei_IAM_15032__.RAST.CDS.2883

71. enoyl-[acyl-carrier-protein] reductase (NADH) (n-C18:0), EC 1.3.1.9
   proton + Nicotinamide adenine dinucleotide - reduced + trans-octadec-2-enoyl-[acyl-carrier protein] → Nicotinamide adenine dinucleotide + Octadecanoyl-ACP (n-C18:0ACP)  (cytoplasm)
   Genes: Herbaspirillum_huttiense_subsp_putei_IAM_15032__.RAST.CDS.3857

72. enoyl-[acyl-carrier-protein] reductase (NADH) (n-C4:0), EC 1.3.1.9
   But-2-enoyl-[acyl-carrier protein] + proton + Nicotinamide adenine dinucleotide - reduced → Butyryl-ACP (n-C4:0ACP) + Nicotinamide adenine dinucleotide  (cytoplasm)
   Genes: Herbaspirillum_huttiense_subsp_putei_IAM_15032__.RAST.CDS.3857

73. 3-oxoacyl-[acyl-carrier-protein] synthase (n-C6:0), EC 2.3.1.41
   Butyryl-ACP (n-C4:0ACP) + proton + Malonyl-[acyl-carrier protein] → 3-Oxohexanoyl-[acyl-carrier protein] + acyl carrier protein + Carbon dioxide  (cytoplasm)
   Genes: Herbaspirillum_huttiense_subsp_putei_IAM_15032__.RAST.CDS.2885 and Herbaspirillum_huttiense_subsp_putei_IAM_15032__.RAST.CDS.2881

74. 3-oxoacyl-[acyl-carrier-protein] reductase (n-C6:0), EC 1.1.1.100
   3-Oxohexanoyl-[acyl-carrier protein] + proton + Nicotinamide adenine dinucleotide phosphate - reduced ⇌ (R)-3-Hydroxyhexanoyl-[acyl-carrier protein] + Nicotinamide adenine dinucleotide phosphate  (cytoplasm)
   Genes: Herbaspirillum_huttiense_subsp_putei_IAM_15032__.RAST.CDS.4712 or Herbaspirillum_huttiense_subsp_putei_IAM_15032__.RAST.CDS.3227 or Herbaspirillum_huttiense_subsp_putei_IAM_15032__.RAST.CDS.452 or Herbaspirillum_huttiense_subsp_putei_IAM_15032__.RAST.CDS.1893 or Herbaspirillum_huttiense_subsp_putei_IAM_15032__.RAST.CDS.1212 or Herbaspirillum_huttiense_subsp_putei_IAM_15032__.RAST.CDS.4010 or Herbaspirillum_huttiense_subsp_putei_IAM_15032__.RAST.CDS.2883 or Herbaspirillum_huttiense_subsp_putei_IAM_15032__.RAST.CDS.1908 or Herbaspirillum_huttiense_subsp_putei_IAM_15032__.RAST.CDS.1123 or Herbaspirillum_huttiense_subsp_putei_IAM_15032__.RAST.CDS.2428 or Herbaspirillum_huttiense_subsp_putei_IAM_15032__.RAST.CDS.1818 or Herbaspirillum_huttiense_subsp_putei_IAM_15032__.RAST.CDS.1360 or Herbaspirillum_huttiense_subsp_putei_IAM_15032__.RAST.CDS.5078 or Herbaspirillum_huttiense_subsp_putei_IAM_15032__.RAST.CDS.1683 or Herbaspirillum_huttiense_subsp_putei_IAM_15032__.RAST.CDS.1897 or Herbaspirillum_huttiense_subsp_putei_IAM_15032__.RAST.CDS.1775 or Herbaspirillum_huttiense_subsp_putei_IAM_15032__.RAST.CDS.5330 or Herbaspirillum_huttiense_subsp_putei_IAM_15032__.RAST.CDS.345 or Herbaspirillum_huttiense_subsp_putei_IAM_15032__.RAST.CDS.2427 or Herbaspirillum_huttiense_subsp_putei_IAM_15032__.RAST.CDS.1773 or Herbaspirillum_huttiense_subsp_putei_IAM_15032__.RAST.CDS.2518 or Herbaspirillum_huttiense_subsp_putei_IAM_15032__.RAST.CDS.1240

75. 4-methyl-trans-pent-2-enoyl-ACPNAD+ oxidoreductase (A-specific), EC 1.3.1.9
   4-methyl-trans-pent-2-enoyl-ACP + proton + Nicotinamide adenine dinucleotide - reduced → 4-methyl-pentanoyl-ACP + Nicotinamide adenine dinucleotide  (cytoplasm)
   Genes: Herbaspirillum_huttiense_subsp_putei_IAM_15032__.RAST.CDS.3857

76. 4-methyl-pentanoyl-ACPmalonyl-[acyl-carrier-protein] C-acyltransferase (decarboxylating), EC 2.3.1.41
   4-methyl-pentanoyl-ACP + proton + Malonyl-[acyl-carrier protein] → 6-methyl-3-oxo-heptanoyl-ACP + acyl carrier protein + Carbon dioxide  (cytoplasm)
   Genes: Herbaspirillum_huttiense_subsp_putei_IAM_15032__.RAST.CDS.2881 and Herbaspirillum_huttiense_subsp_putei_IAM_15032__.RAST.CDS.2885

77. 6-methyl-3-oxo-heptanoyl-ACPNADP+ oxidoreductase, EC 1.1.1.100
   6-methyl-3-oxo-heptanoyl-ACP + proton + Nicotinamide adenine dinucleotide phosphate - reduced ⇌ 6-methyl-3-hydroxy-heptanoyl-ACP + Nicotinamide adenine dinucleotide phosphate  (cytoplasm)
   Genes: Herbaspirillum_huttiense_subsp_putei_IAM_15032__.RAST.CDS.1683 or Herbaspirillum_huttiense_subsp_putei_IAM_15032__.RAST.CDS.5078 or Herbaspirillum_huttiense_subsp_putei_IAM_15032__.RAST.CDS.1360 or Herbaspirillum_huttiense_subsp_putei_IAM_15032__.RAST.CDS.2518 or Herbaspirillum_huttiense_subsp_putei_IAM_15032__.RAST.CDS.1773 or Herbaspirillum_huttiense_subsp_putei_IAM_15032__.RAST.CDS.1240 or Herbaspirillum_huttiense_subsp_putei_IAM_15032__.RAST.CDS.2427 or Herbaspirillum_huttiense_subsp_putei_IAM_15032__.RAST.CDS.1775 or Herbaspirillum_huttiense_subsp_putei_IAM_15032__.RAST.CDS.5330 or Herbaspirillum_huttiense_subsp_putei_IAM_15032__.RAST.CDS.345 or Herbaspirillum_huttiense_subsp_putei_IAM_15032__.RAST.CDS.1897 or Herbaspirillum_huttiense_subsp_putei_IAM_15032__.RAST.CDS.452 or Herbaspirillum_huttiense_subsp_putei_IAM_15032__.RAST.CDS.1893 or Herbaspirillum_huttiense_subsp_putei_IAM_15032__.RAST.CDS.3227 or Herbaspirillum_huttiense_subsp_putei_IAM_15032__.RAST.CDS.4712 or Herbaspirillum_huttiense_subsp_putei_IAM_15032__.RAST.CDS.2428 or Herbaspirillum_huttiense_subsp_putei_IAM_15032__.RAST.CDS.1818 or Herbaspirillum_huttiense_subsp_putei_IAM_15032__.RAST.CDS.1123 or Herbaspirillum_huttiense_subsp_putei_IAM_15032__.RAST.CDS.2883 or Herbaspirillum_huttiense_subsp_putei_IAM_15032__.RAST.CDS.1908 or Herbaspirillum_huttiense_subsp_putei_IAM_15032__.RAST.CDS.1212 or Herbaspirillum_huttiense_subsp_putei_IAM_15032__.RAST.CDS.4010

78. enoyl-[acyl-carrier-protein] reductase (NADH) (n-C6:0), EC 1.3.1.9
   proton + Nicotinamide adenine dinucleotide - reduced + trans-Hex-2-enoyl-[acyl-carrier protein] → Hexanoyl-ACP (n-C6:0ACP) + Nicotinamide adenine dinucleotide  (cytoplasm)
   Genes: Herbaspirillum_huttiense_subsp_putei_IAM_15032__.RAST.CDS.3857

79. 3-oxoacyl-[acyl-carrier-protein] synthase (n-C8:0), EC 2.3.1.41
   proton + Hexanoyl-ACP (n-C6:0ACP) + Malonyl-[acyl-carrier protein] → 3-Oxooctanoyl-[acyl-carrier protein] + acyl carrier protein + Carbon dioxide  (cytoplasm)
   Genes: Herbaspirillum_huttiense_subsp_putei_IAM_15032__.RAST.CDS.2881 and Herbaspirillum_huttiense_subsp_putei_IAM_15032__.RAST.CDS.2885

80. 3-oxoacyl-[acyl-carrier-protein] reductase (n-C8:0), EC 1.1.1.100
   3-Oxooctanoyl-[acyl-carrier protein] + proton + Nicotinamide adenine dinucleotide phosphate - reduced ⇌ (R)-3-Hydroxyoctanoyl-[acyl-carrier protein] + Nicotinamide adenine dinucleotide phosphate  (cytoplasm)
   Genes: Herbaspirillum_huttiense_subsp_putei_IAM_15032__.RAST.CDS.1212 or Herbaspirillum_huttiense_subsp_putei_IAM_15032__.RAST.CDS.4010 or Herbaspirillum_huttiense_subsp_putei_IAM_15032__.RAST.CDS.2883 or Herbaspirillum_huttiense_subsp_putei_IAM_15032__.RAST.CDS.1908 or Herbaspirillum_huttiense_subsp_putei_IAM_15032__.RAST.CDS.1123 or Herbaspirillum_huttiense_subsp_putei_IAM_15032__.RAST.CDS.2428 or Herbaspirillum_huttiense_subsp_putei_IAM_15032__.RAST.CDS.1818 or Herbaspirillum_huttiense_subsp_putei_IAM_15032__.RAST.CDS.4712 or Herbaspirillum_huttiense_subsp_putei_IAM_15032__.RAST.CDS.3227 or Herbaspirillum_huttiense_subsp_putei_IAM_15032__.RAST.CDS.452 or Herbaspirillum_huttiense_subsp_putei_IAM_15032__.RAST.CDS.1893 or Herbaspirillum_huttiense_subsp_putei_IAM_15032__.RAST.CDS.1897 or Herbaspirillum_huttiense_subsp_putei_IAM_15032__.RAST.CDS.5330 or Herbaspirillum_huttiense_subsp_putei_IAM_15032__.RAST.CDS.345 or Herbaspirillum_huttiense_subsp_putei_IAM_15032__.RAST.CDS.1775 or Herbaspirillum_huttiense_subsp_putei_IAM_15032__.RAST.CDS.2427 or Herbaspirillum_huttiense_subsp_putei_IAM_15032__.RAST.CDS.1773 or Herbaspirillum_huttiense_subsp_putei_IAM_15032__.RAST.CDS.2518 or Herbaspirillum_huttiense_subsp_putei_IAM_15032__.RAST.CDS.1240 or Herbaspirillum_huttiense_subsp_putei_IAM_15032__.RAST.CDS.1360 or Herbaspirillum_huttiense_subsp_putei_IAM_15032__.RAST.CDS.5078 or Herbaspirillum_huttiense_subsp_putei_IAM_15032__.RAST.CDS.1683

Subsystem: Fatty acid synthesis